# RNA processing > RNA homeostasis > mRNA quality control > regulatory protein (RGG)

Organism: Oryza sativa Japonica Group
Source: MapMan bin assignment (MapMan store resource 541)

Genes assigned to this bin (4):
LOC4339423, LOC4324661, LOC4324091, LOC4339782

Identifier: 16.4.1.1
Parent bin: RNA processing > RNA homeostasis > mRNA quality control
